Organism: Manihot esculenta
Source: MapMan bin assignment (MapMan store resource 540) (part 2 of 2)

Transcription factor, continued:
- LOC110611775 (two-component response regulator ARR12)
- LOC110616613 (two-component response regulator ARR18)
- LOC110617960 (two-component response regulator ARR12)
- LOC110627349 (two-component response regulator ARR11)
- LOC110630376 (two-component response regulator ARR11)
- LOC110631158 (two-component response regulator ARR12)
- manes.12g017500

Transcription factor (56):
LOC110616100 LOC110617644 LOC110618874 LOC110621297 LOC110628398 manes.16g081100 LOC110629617 manes.s010300 LOC110624565 LOC110617406 LOC110628037 LOC110627909 LOC110630963 LOC110624812 LOC110621979 manes.02g180900 LOC110625933 LOC110625144 LOC110616050 LOC110625132 LOC110631317 LOC110613191 LOC110606396 LOC110617559 LOC110616259
LOC110618257 manes.07g118600 LOC110621292 LOC110629143 LOC110619151 LOC110627974 LOC110627277 LOC110601412 LOC110616916 LOC110607695 LOC110619744 LOC110599778 LOC110605056 LOC110630540 LOC110624652 LOC110615602 LOC110619335 LOC110612964 LOC110623812 LOC110618830 LOC110610291 LOC110629697 manes.17g051500 LOC110603480 LOC110627341
LOC110616092 LOC110627564 LOC110631343 LOC110618759 manes.11g026000 LOC110630844

Transcription factor (7):
LOC110609632 LOC110610966 LOC110612453 LOC110614741 LOC110615305 LOC110615937 LOC110627514

Transcription factor (6):
LOC110611177, LOC110611368, LOC110617655, LOC110628160, LOC110628679, LOC110630364

Transcription factor (2):
- LOC110603399 (protein EARLY FLOWERING 3)
- LOC110613450 (ELF3-like protein 2)

Transcription factor (7):
LOC110603669, LOC110604438, LOC110615972, LOC110619834, LOC110622797, LOC110628628, manes.17g030200

Transcription factor (8):
- LOC110626301 (DDT domain-containing protein PTM)
- LOC110618321 (DDT domain-containing protein PTM)
- LOC110612815 (DDT domain-containing protein PTM)
- LOC110630810 (DDT domain-containing protein PTM)
- LOC110629836 (PHD finger protein At1g33420)
- LOC110605665 (PHD finger protein MALE STERILITY 1)
- LOC110604624 (PHD finger protein At1g33420)
- LOC110613409 (PHD finger protein MALE MEIOCYTE DEATH 1)

Homeobox transcription factor superfamily (138):
LOC110611822 LOC110601815 LOC110625506 LOC110614793 LOC110627768 LOC110610901 LOC110614026 LOC110605295 LOC110628483 LOC110629790 LOC110622391 manes.s031200 manes.s025300 LOC110618807 LOC110608532 LOC110613525 LOC110618852 LOC122721574 LOC110609985 LOC110616681 LOC110604916 LOC110605037 LOC110610192 LOC110606433 LOC110614815
LOC110607881 LOC110609229 LOC110625214 LOC110623981 LOC110612061 LOC110614404 LOC110606092 LOC110609773 LOC110626626 LOC110614190 LOC110602951 LOC110613472 LOC110616684 LOC110630353 LOC110599694 LOC110603374 LOC110609311 LOC110600218 LOC110629037 LOC110602953 LOC110612822 LOC110603731 LOC110618137 LOC110609451 LOC110617095
LOC110602568 LOC110618646 LOC110625693 LOC110618751 LOC110606719 LOC110622638 LOC110627732 LOC110614779 LOC110614320 LOC110601378 LOC110602182 LOC110628534 LOC110621677 LOC110631166 LOC110615150 LOC110608451 manes.13g027300 LOC110617628 LOC110612334 LOC110606515 LOC110619195 LOC110617272 LOC110626556 LOC110603549 LOC110615808
LOC110620610 manes.18g051700 LOC110629474 manes.08g085800 LOC110621065 LOC110603636 LOC110611794 LOC110622247 LOC110617693 LOC110619591 LOC110616644 LOC110619809 LOC110616304 LOC110620930 LOC110620715 LOC110603460 LOC110628083 LOC110601587 LOC110617127 LOC110630160 LOC110606516 LOC110604721 LOC110602531 manes.s061300 LOC110624070
LOC110614870 LOC110616070 LOC110604708 LOC110616510 LOC110609147 LOC110618290 LOC110615756 LOC110611750 LOC110604937 LOC110610389 LOC110601823 LOC110618433 manes.11g137700 LOC110614159 LOC110604532 LOC110623787 LOC110604603 LOC110624505 LOC110605929 LOC110622204 LOC110615217 LOC110606337 LOC110600262 manes.14g077800 LOC110627379
LOC110609903 LOC110600389 LOC110609960 LOC110623655 LOC110626538 LOC110625803 LOC110620583 LOC110631109 LOC110630344 LOC110614845 LOC110599855 LOC110623482 LOC110604118

Transcription factor (206):
LOC110599742, LOC110599874, LOC110600148, LOC110600237, LOC110600238, LOC110600253, LOC110600341, LOC110600428, LOC110600434, LOC110600545, LOC110600646, LOC110600774, LOC110601070, LOC110601182, LOC110601317, LOC110601408, LOC110601440, LOC110601541, LOC110601586, LOC110601933, LOC110601949, LOC110602167, LOC110602345, LOC110602660, LOC110602806,
LOC110602908, LOC110603004, LOC110603487, LOC110603516, LOC110603633, LOC110604064, LOC110604226, LOC110604264, LOC110604512, LOC110604636, LOC110604711, LOC110604730, LOC110605243, LOC110605594, LOC110605671, LOC110605818, LOC110606308, LOC110606335, LOC110606466, LOC110606477, LOC110606857, LOC110606919, LOC110606922, LOC110607128, LOC110608249,
LOC110608708, LOC110608733, LOC110608761, LOC110608861, LOC110608967, LOC110609021, LOC110609392, LOC110609808, LOC110609820, LOC110609881, LOC110610041, LOC110610111, LOC110610343, LOC110610387, LOC110610958, LOC110611063, LOC110611147, LOC110611339, LOC110611422, LOC110611607, LOC110611681, LOC110611742, LOC110611785, LOC110612123, LOC110612426,
LOC110612840, LOC110613347, LOC110613590, LOC110613957, LOC110613962, LOC110614090, LOC110614189, LOC110614273, LOC110614475, LOC110614501, LOC110614518, LOC110614522, LOC110614633, LOC110614694, LOC110614814, LOC110614935, LOC110615041, LOC110615566, LOC110615581, LOC110615767, LOC110615793, LOC110615885, LOC110615949, LOC110615991, LOC110616365,
LOC110616474, LOC110616542, LOC110616549, LOC110616563, LOC110616602, LOC110616830, LOC110616871, LOC110616891, LOC110616901, LOC110617368, LOC110617584, LOC110617727, LOC110617878, LOC110617950, LOC110618014, LOC110618146, LOC110618176, LOC110618253, LOC110618280, LOC110618296, LOC110618413, LOC110618720, LOC110618818, LOC110618953, LOC110619168,
LOC110619213, LOC110619949, LOC110620023, LOC110620114, LOC110620140, LOC110620483, LOC110620543, LOC110620635, LOC110621032, LOC110621310, LOC110622047, LOC110622296, LOC110622399, LOC110622715, LOC110622868, LOC110623008, LOC110623062, LOC110623428, LOC110623620, LOC110623921, LOC110623936, LOC110623956, LOC110624209, LOC110624550, LOC110624654,
LOC110624679, LOC110625262, LOC110625468, LOC110625660, LOC110625879, LOC110625937, LOC110625993, LOC110626123, LOC110626802, LOC110627210, LOC110627272, LOC110627420, LOC110627689, LOC110627829, LOC110627831, LOC110627834, LOC110627902, LOC110627945, LOC110628044, LOC110628382, LOC110628618, LOC110628708, LOC110628812, LOC110629080, LOC110629089,
LOC110629522, LOC110629534, LOC110629623, LOC110629749, LOC110630249, LOC110630412, LOC110630635, LOC110630668, LOC110630688, LOC110630739, LOC110630743, LOC110631011, LOC110631025, LOC110631101, LOC110631120, LOC110631241, LOC110631374, LOC122724862, manes.01g097200, manes.01g229900, manes.02g019400, manes.06g052000, manes.06g094500, manes.07g068700, manes.10g033900,
manes.12g088400, manes.14g158400, manes.16g094300, manes.18g039600, manes.18g055000, manes.s048400

Transcription factor (2):
- manes.03g063600
- manes.08g004700

Transcription factor (6):
LOC110602649 LOC110605712 LOC110613906 LOC110615679 LOC110626993 manes.s031700

Transcription factor (10):
- LOC110606763 (uncharacterized LOC110606763)
- LOC110612255 (BSD domain-containing protein 1-A)
- LOC110600258 (uncharacterized protein DDB_G0284459)
- LOC110629366 (uncharacterized LOC110629366)
- LOC110600610 (uncharacterized LOC110600610)
- LOC110628547 (uncharacterized LOC110628547)
- LOC110629919 (uncharacterized LOC110629919)
- LOC110616489 (uncharacterized LOC110616489)
- LOC110611956 (BSD domain-containing protein 1)
- LOC110615961 (BSD domain-containing protein 1)

Transcription factor (3):
LOC110628808 LOC110604671 LOC110603722

Phosphatase-type transcription factor (10):
- LOC110615484 (probable protein phosphatase 2C 49)
- manes.13g068900
- LOC110618013 (probable protein phosphatase 2C 27)
- LOC110612252 (probable protein phosphatase 2C 13)
- LOC110607109 (probable protein phosphatase 2C 27)
- LOC110631124 (probable protein phosphatase 2C 47)
- LOC110611203 (probable protein phosphatase 2C 22)
- LOC110609752 (probable protein phosphatase 2C 47)
- LOC110613566 (probable protein phosphatase 2C 49)
- LOC110600298 (probable protein phosphatase 2C 27)

Transcription factor (12):
- LOC110599994 (kxDL motif-containing protein 1)
- LOC110602264 (BES1/BZR1 homolog protein 4)
- LOC110602867 (BES1/BZR1 homolog protein 4)
- LOC110604989 (BES1/BZR1 homolog protein 4)
- LOC110606884 (protein BRASSINAZOLE-RESISTANT 1)
- LOC110611360 (BES1/BZR1 homolog protein 4)
- LOC110615473 (protein BRASSINAZOLE-RESISTANT 1)
- LOC110615544 (beta-amylase 7)
- LOC110630008 (BES1/BZR1 homolog protein 2)
- manes.08g096400
- manes.09g111000
- manes.15g190300

Transcription factor (2):
- LOC110617144 (floricaula/leafy homolog)
- LOC110631335 (floricaula/leafy homolog)

Transcription factor (11):
LOC110618333, LOC110610098, LOC110619621, LOC110614759, LOC110625139, LOC110606572, LOC110609208, LOC110610082, LOC110599932, LOC110625371, manes.07g058000

Transcription factor (1):
- LOC110611058 (protein EFFECTOR OF TRANSCRIPTION 2)

BZIP transcription factor superfamily (89):
LOC110620207, LOC110627947, LOC110621075, LOC110629072, LOC110624791, LOC110613172, LOC110622698, manes.18g136300, LOC110608470, LOC110620585, LOC110608750, LOC110613291, LOC110621025, LOC110626772, LOC110613607, LOC110629578, LOC110613278, LOC110622491, LOC110605906, LOC110609867, LOC110626841, manes.09g057400, manes.05g183200, LOC110628820, LOC110631121,
LOC110615875, LOC110611382, LOC110601746, LOC110612512, manes.04g004100, LOC110627574, LOC110601281, LOC110628821, manes.s074600, LOC110603888, LOC110606481, LOC110620640, LOC110609504, LOC110601836, LOC110606524, LOC110617358, LOC110627150, LOC110604454, manes.05g202100, LOC110616812, LOC110631318, LOC110611920, LOC110624932, LOC110628530, LOC110624590,
LOC110618062, LOC110613545, LOC110606621, LOC110615534, manes.s095200, LOC110622137, manes.s095900, LOC110621946, LOC110607173, manes.05g144400, LOC110621747, LOC110613852, LOC110628108, LOC110614813, LOC110629942, LOC110626818, LOC110613400, LOC110614882, LOC110627055, LOC110626930, manes.07g020800, LOC110609022, LOC110605798, LOC110609760, LOC110619645,
LOC110602891, LOC110611575, manes.18g090600, LOC110630017, LOC110623725, LOC110606688, LOC110625926, manes.17g057000, LOC110616281, LOC110622633, LOC110610284, LOC110606860, LOC110618122, LOC110614487

Transcription factor (20):
- LOC110630842 (protein RGF1 INDUCIBLE TRANSCRIPTION FACTOR 1)
- LOC110628818 (protein RGF1 INDUCIBLE TRANSCRIPTION FACTOR 1)
- LOC110620106 (protein RGF1 INDUCIBLE TRANSCRIPTION FACTOR 1)
- LOC110605688 (protein RGF1 INDUCIBLE TRANSCRIPTION FACTOR 1)
- LOC110616128 (protein RGF1 INDUCIBLE TRANSCRIPTION FACTOR 1)
- manes.s075400
- LOC110612369 (protein RGF1 INDUCIBLE TRANSCRIPTION FACTOR 1)
- LOC110621886 (protein RGF1 INDUCIBLE TRANSCRIPTION FACTOR 1)
- LOC110620225 (protein RGF1 INDUCIBLE TRANSCRIPTION FACTOR 1)
- LOC110603496 (protein RGF1 INDUCIBLE TRANSCRIPTION FACTOR 1)
- LOC110602427 (protein RGF1 INDUCIBLE TRANSCRIPTION FACTOR 1)
- LOC110627192 (protein RGF1 INDUCIBLE TRANSCRIPTION FACTOR 1)
- manes.17g085900
- LOC110604921 (protein RGF1 INDUCIBLE TRANSCRIPTION FACTOR 1)
- LOC110616275 (protein RGF1 INDUCIBLE TRANSCRIPTION FACTOR 1)
- LOC110618121 (protein RGF1 INDUCIBLE TRANSCRIPTION FACTOR 1)
- manes.s046600
- manes.01g121200
- LOC110602620 (protein RGF1 INDUCIBLE TRANSCRIPTION FACTOR 1)
- manes.01g121100

Transcription factor (3):
LOC110600940, LOC110627378, LOC110629973

Transcription factor (19):
LOC110616480, LOC110614772, LOC110605476, LOC110630946, LOC110611759, LOC110602937, LOC110604210, LOC110620390, LOC110612069, LOC110601327, LOC110619846, LOC110603674, LOC110602643, LOC110613247, LOC110601436, manes.17g082100, LOC110610373, LOC110625898, LOC110622465

Transcription factor (36):
LOC110600022, LOC110600849, LOC110601509, LOC110601764, LOC110601908, LOC110604074, LOC110610154, LOC110612012, LOC110613000, LOC110613028, LOC110613070, LOC110613568, LOC110613788, LOC110613948, LOC110615872, LOC110617763, LOC110618486, LOC110619351, LOC110620820, LOC110621066, LOC110622483, LOC110622601, LOC110623482, LOC110623803, LOC110624711,
LOC110624739, LOC110626415, LOC110627160, LOC110627501, LOC110629011, LOC110629322, LOC110629521, LOC110630195, manes.02g117400, manes.03g186800, manes.04g043300

Transcription factor (8):
LOC110606347 LOC110607631 LOC110609505 LOC110613492 LOC110614953 LOC110620045 LOC110625780 LOC110630752

Transcription factor (2):
- LOC110629748
- LOC110628049

Transcription factor (4):
- LOC110612557 (ENHANCER OF AG-4 protein 2)
- LOC110615328 (protein HUA2-LIKE 2)
- LOC110626657 (ENHANCER OF AG-4 protein 2)
- manes.01g209800

Transcription factor (2):
- LOC110612883 (protein FAM133B)
- LOC110628830 (dr1-associated corepressor)

Plant-specific transcription factor (16):
LOC110600968, LOC110601060, LOC110601816, LOC110603105, LOC110605337, LOC110605876, LOC110607610, LOC110608472, LOC110611104, LOC110611392, LOC110616960, LOC110621648, LOC110623606, LOC110627741, LOC110629479, LOC110630773

NF-Y transcription factor complex (36):
- LOC110610680 (nuclear transcription factor Y subunit B-9)
- LOC110623525 (nuclear transcription factor Y subunit B-4)
- LOC110623790 (nuclear transcription factor Y subunit B-4)
- LOC110602683 (nuclear transcription factor Y subunit C-9)
- LOC110604046 (nuclear transcription factor Y subunit A-3)
- LOC110599671 (nuclear transcription factor Y subunit C-1)
- LOC110625011 (nuclear transcription factor Y subunit B-1)
- LOC110616616 (nuclear transcription factor Y subunit C-1)
- LOC110625059 (nuclear transcription factor Y subunit A-1)
- manes.09g080600
- LOC110618242 (nuclear transcription factor Y subunit A-1)
- LOC110612282 (nuclear transcription factor Y subunit B-5)
- LOC110613912 (nuclear transcription factor Y subunit A-3)
- LOC122721312 (nuclear transcription factor Y subunit B-3-like)
- LOC110599865 (nuclear transcription factor Y subunit C-2)
- LOC110623383 (nuclear transcription factor Y subunit C-3)
- LOC110621651 (nuclear transcription factor Y subunit B-6)
- LOC110615139 (nuclear transcription factor Y subunit B-5)
- LOC110599666 (nuclear transcription factor Y subunit A-1)
- LOC110622213 (nuclear transcription factor Y subunit A-10)
- LOC110618637 (nuclear transcription factor Y subunit A-1)
- LOC110611327 (nuclear transcription factor Y subunit C-9)
- LOC110618159 (nuclear transcription factor Y subunit A-7)
- LOC110620485 (nuclear transcription factor Y subunit B-10)
- LOC110621230 (nuclear transcription factor Y subunit A-10)
- LOC110618125 (nuclear transcription factor Y subunit C-2)
- LOC110627482 (nuclear transcription factor Y subunit C-1)
- LOC110629205 (nuclear transcription factor Y subunit B-3)
- LOC110609202 (nuclear transcription factor Y subunit C-3)
- LOC110625828 (nuclear transcription factor Y subunit A-3)
- LOC110601394 (nuclear transcription factor Y subunit B-3)
- LOC110602591 (nuclear transcription factor Y subunit B-5)
- LOC110620728 (nuclear transcription factor Y subunit B-4)
- LOC110622780 (nuclear transcription factor Y subunit A-9)
- LOC110599717 (nuclear transcription factor Y subunit A-7)
- LOC110628281 (nuclear transcription factor Y subunit B-7)

B3 transcription factor superfamily (75):
LOC110600122, LOC110600235, LOC110600236, LOC110600867, LOC110601175, LOC110601176, LOC110602104, LOC110602405, LOC110603073, LOC110603579, LOC110604375, LOC110604497, LOC110604800, LOC110605370, LOC110605545, LOC110605824, LOC110606206, LOC110606208, LOC110606209, LOC110606211, LOC110606285, LOC110606534, LOC110607047, LOC110608599, LOC110609081,
LOC110609393, LOC110610796, LOC110611484, LOC110612806, LOC110613671, LOC110613944, LOC110614264, LOC110614360, LOC110614385, LOC110615516, LOC110615813, LOC110618224, LOC110618313, LOC110618394, LOC110619672, LOC110619796, LOC110619798, LOC110620509, LOC110621083, LOC110621281, LOC110623022, LOC110623539, LOC110623950, LOC110624555, LOC110624729,
LOC110625310, LOC110626591, LOC110626862, LOC110627126, LOC110628016, LOC110628060, LOC110629754, LOC110630025, LOC122723330, LOC122723423, manes.01g001000, manes.03g176200, manes.06g036900, manes.07g113000, manes.08g128900, manes.08g129000, manes.16g084700, manes.18g025400, manes.18g109800, manes.18g109900, manes.18g110200, manes.18g110300, manes.18g110500, manes.18g142400, manes.s105900

GRF-GIF transcription factor complex (20):
LOC110622727, manes.09g150200, manes.09g059500, LOC110628872, LOC110603479, LOC110627008, LOC110610831, LOC110615799, LOC110621057, LOC110627059, LOC110616293, LOC110614149, LOC110614036, LOC110620801, LOC110614791, LOC110621938, LOC110614612, LOC110620226, LOC110605932, LOC110620525

Repression (54):
- LOC110599628 (topless-related protein 4)
- LOC110600632
- LOC110601046 (uncharacterized LOC110601046)
- LOC110602025 (uncharacterized LOC110602025)
- LOC110602807 (topless-related protein 1)
- LOC110603066
- LOC110603369 (uncharacterized LOC110603369)
- LOC110603614
- LOC110603988 (uncharacterized LOC110603988)
- LOC110604021 (topless-related protein 1)
- LOC110604132 (ninja-family protein mc410)
- LOC110604161 (protein SPEAR3)
- LOC110605012 (uncharacterized LOC110605012)
- LOC110605132 (uncharacterized LOC110605132)
- LOC110606504
- LOC110606992
- LOC110607079 (uncharacterized LOC110607079)
- LOC110609011 (ninja-family protein AFP3)
- LOC110610500
- LOC110610545 (protein TIFY 4B)
- LOC110610617 (uncharacterized LOC110610617)
- LOC110610744 (uncharacterized LOC110610744)
- LOC110611826 (ninja-family protein mc410)
- LOC110611928
- LOC110612364 (protein SPEAR3)
- LOC110613311 (protein TOPLESS)
- LOC110614772 (protein TIFY 4B)
- LOC110616028 (ninja-family protein AFP2)
- LOC110617504 (uncharacterized LOC110617504)
- LOC110618052 (topless-related protein 4)
- LOC110618174 (ninja-family protein Os03g0419100)
- LOC110618277
- LOC110620586 (protein TOPLESS-RELATED PROTEIN 2)
- LOC110620604
- LOC110621014 (topless-related protein 3)
- LOC110622609 (topless-related protein 3)
- LOC110623570
- LOC110623709 (protein TOPLESS-RELATED PROTEIN 2)
- LOC110624025 (NF-X1-type zinc finger protein NFXL2)
- LOC110626254 (topless-related protein 1)
- LOC110627880 (uncharacterized LOC110627880)
- LOC110629464
- LOC110629713 (ninja-family protein AFP2)
- LOC110629976 (uncharacterized LOC110629976)
- LOC110630056
- LOC110630753 (uncharacterized LOC110630753)
- LOC110631308 (ninja-family protein AFP3)
- LOC122723891 (NF-X1-type zinc finger protein NFXL1)
- manes.03g103600
- manes.11g082800
- manes.15g052600
- manes.15g081400
- manes.16g029200
- manes.17g052800

Co-activator (10):
LOC110599616, LOC110601161, LOC110601443, LOC110601993, LOC110604591, LOC110617595, LOC110618410, LOC110624039, LOC110627936, LOC110629737

Co-activator (3):
LOC110610055, LOC110615833, LOC110628261

Co-regulator (23):
- LOC110623546 (transcription repressor OFP15)
- manes.15g109100
- LOC110604207 (transcription repressor OFP8)
- LOC110611000 (transcription repressor OFP12)
- LOC110614409 (transcription repressor OFP7)
- LOC110621359 (transcription repressor OFP15)
- LOC110605099 (transcription repressor OFP5)
- LOC110627173 (transcription repressor OFP14)
- LOC110614117 (transcription repressor OFP14)
- manes.s044000
- LOC110610080 (transcription repressor OFP7)
- LOC110619629 (transcription repressor OFP13)
- LOC110607025 (transcription repressor OFP2)
- LOC110623624 (transcription repressor OFP6)
- LOC110622276 (transcription repressor OFP1)
- LOC110627142 (transcription repressor OFP8)
- LOC110628176 (transcription repressor OFP7)
- LOC110621307 (transcription repressor OFP6)
- LOC110605916 (transcription repressor OFP7)
- LOC110620985 (transcription repressor OFP4)
- LOC110620866 (transcription repressor OFP16)
- LOC110610308 (transcription repressor OFP8)
- LOC110616137 (transcription repressor OFP12)

Co-regulator (4):
- LOC110612321 (pirin-like protein)
- LOC110625661 (pirin-like protein)
- LOC110613198 (pirin-like protein)
- LOC110601368 (pirin-like protein)

Co-regulator (6):
LOC110625343, LOC110601786, LOC110604995, LOC110625195, LOC110629849, LOC110628148

NIN-like transcription factor superfamily (13):
- LOC110599911 (protein RKD1)
- LOC110606584 (protein NLP4)
- LOC110608640 (protein RKD5)
- LOC110609066 (protein NLP6)
- LOC110610144 (protein RKD4)
- LOC110610526 (protein RKD4)
- LOC110611141 (uncharacterized LOC110611141)
- LOC110615182 (protein NLP4)
- LOC110619857 (protein NLP3)
- LOC110626125 (protein NLP9)
- LOC110626566 (protein NLP2)
- LOC110626753 (protein NLP6)
- manes.06g092000

AP2/ERF transcription factor superfamily (188):
LOC110626784, LOC110631220, manes.06g167000, LOC110610482, LOC110623368, LOC110626235, LOC110627101, LOC110625505, LOC110609410, LOC110602706, LOC110630577, manes.s092600, LOC110602617, LOC110610565, LOC110628854, LOC110613333, LOC110626587, LOC110623407, manes.03g044300, LOC110614886, LOC110612220, LOC110614248, LOC110607097, LOC110629052, LOC110611769,
LOC110619945, LOC110625305, LOC110618698, manes.06g143100, manes.05g054300, manes.06g036900, LOC110616467, LOC110601704, LOC110617678, LOC110602645, LOC110608626, LOC110621419, LOC110630189, manes.13g041400, LOC110612301, LOC110614279, LOC110627141, LOC110624472, LOC110623718, LOC110621723, LOC110612263, LOC110621326, LOC110616899, LOC110621956, LOC110600122,
LOC110600800, LOC110631040, LOC110615042, LOC110622474, LOC110625037, LOC110614374, LOC110610190, LOC110605960, LOC110605775, LOC110618093, LOC110629087, LOC110612524, LOC110629118, LOC110610790, manes.13g108800, LOC110627045, LOC110610140, manes.02g041500, LOC110613860, LOC122724501, LOC110626885, LOC110624124, LOC110610932, LOC110603386, LOC110609271,
LOC110629858, LOC110618313, LOC110626152, LOC110616957, manes.01g271300, LOC110629679, LOC110604662, LOC110630118, LOC110606639, LOC110621814, LOC110619761, LOC110607141, LOC110605869, LOC110613208, LOC110600792, LOC110600867, LOC110613952, LOC110605879, LOC110613723, LOC110619483, LOC110602634, manes.01g083400, LOC110621756, manes.05g052000, LOC110625464,
LOC110604777, LOC110628919, LOC110624639, manes.12g108900, manes.13g048400, LOC110604057, manes.08g129000, LOC110627460, LOC110611142, LOC110630458, manes.05g116800, LOC110607160, LOC110603508, LOC110620254, LOC110603388, LOC110627812, LOC110615343, LOC110621847, LOC110616315, LOC110617121, LOC110624455, LOC110629547, LOC110616697, manes.05g040000, LOC110618538,
LOC110631247, LOC110618055, LOC110621346, LOC110628073, LOC110614049, LOC110602675, LOC110628619, LOC110603156, LOC110630483, LOC110604212, LOC110611162, manes.01g262100, LOC110604630, LOC110600124, LOC110609408, LOC110617813, LOC110612262, LOC110631258, LOC110631047, LOC110613170, LOC110630286, LOC110600617, LOC110600889, LOC110620047, LOC110614851,
LOC110626234, LOC110610557, LOC110607385, LOC110610587, LOC110628722, LOC110614306, LOC110627529, LOC110629328, LOC110603443, LOC110616361, LOC110607625, LOC110602965, LOC110613510, LOC110602674, LOC110602590, LOC110618596, LOC110627287, LOC110627898, LOC110630472, LOC110630096, LOC110606237, LOC110609282, LOC110604056, LOC110623902, LOC110619767,
LOC110615542, LOC110629505, LOC110621955, LOC110610335, LOC110609197, LOC110628297, LOC110630859, LOC110610896, LOC110627500, manes.s034200, LOC110628776, LOC110605494, LOC110627660

AHL transcription factor superfamily (41):
- LOC110601522 (AT-hook motif nuclear-localized protein 20)
- LOC110629972 (AT-hook motif nuclear-localized protein 17)
- LOC110622695 (AT-hook motif nuclear-localized protein 14)
- LOC110606294 (AT-hook motif nuclear-localized protein 28)
- LOC110614714 (AT-hook motif nuclear-localized protein 27)
- LOC110630827 (AT-hook motif nuclear-localized protein 5)
- LOC110610841 (AT-hook motif nuclear-localized protein 20)
- LOC110610235 (AT-hook motif nuclear-localized protein 10)
- LOC110616156 (AT-hook motif nuclear-localized protein 1)
- LOC110615714 (AT-hook motif nuclear-localized protein 10)
- LOC110608400 (AT-hook motif nuclear-localized protein 16)
- LOC110600724 (AT-hook motif nuclear-localized protein 16)
- manes.09g061800
- LOC110615137 (AT-hook motif nuclear-localized protein 22)
- manes.s088800
- LOC110601922 (AT-hook motif nuclear-localized protein 13)
- LOC110601219 (AT-hook motif nuclear-localized protein 23)
- LOC110620787 (AT-hook motif nuclear-localized protein 19)
- LOC110627148 (AT-hook motif nuclear-localized protein 9)
- LOC110604982 (AT-hook motif nuclear-localized protein 23)
- LOC110606427 (AT-hook motif nuclear-localized protein 10)
- LOC110605347 (AT-hook motif nuclear-localized protein 13)
- LOC110628415 (AT-hook motif nuclear-localized protein 1)
- LOC110621821 (AT-hook motif nuclear-localized protein 14)
- LOC110612780 (AT-hook motif nuclear-localized protein 1)
- LOC110608723 (AT-hook motif nuclear-localized protein 24)
- LOC110627847 (AT-hook motif nuclear-localized protein 24)
- LOC110599962 (AT-hook motif nuclear-localized protein 6)
- LOC110620279 (AT-hook motif nuclear-localized protein 1)
- LOC110622523 (AT-hook motif nuclear-localized protein 22)
- LOC110615611 (AT-hook motif nuclear-localized protein 9)
- manes.02g116300
- LOC110606881 (AT-hook motif nuclear-localized protein 17)
- LOC110622418 (AT-hook motif nuclear-localized protein 19)
- LOC110609052 (AT-hook motif nuclear-localized protein 5)
- LOC110616025 (AT-hook motif nuclear-localized protein 7)
- LOC110615316 (AT-hook motif nuclear-localized protein 9)
- LOC110606315 (AT-hook motif nuclear-localized protein 28)
- LOC110616735 (AT-hook motif nuclear-localized protein 6)
- LOC110624074 (AT-hook motif nuclear-localized protein 15)
- LOC110618424 (AT-hook motif nuclear-localized protein 15)

Transcription factor (9):
- LOC110600888 (protein tesmin/TSO1-like CXC 2)
- LOC110602841 (protein tesmin/TSO1-like CXC 5)
- LOC110603030 (protein tesmin/TSO1-like CXC 2)
- LOC110604029 (protein tesmin/TSO1-like CXC 5)
- LOC110611730 (protein tesmin/TSO1-like CXC 2)
- LOC110611737 (protein tesmin/TSO1-like CXC 5)
- LOC110612835 (protein tesmin/TSO1-like CXC 3)
- LOC110622376 (protein tesmin/TSO1-like CXC 3)
- manes.03g062000

MapMan bin: RNA biosynthesis > transcriptional regulation
Identifier: 15.5
Parent bin: RNA biosynthesis
Child terms with annotated genes: RNA biosynthesis > transcriptional regulation > C2C2 transcription factor superfamily (129); RNA biosynthesis > transcriptional regulation > transcription factor (E2F) (7); RNA biosynthesis > transcriptional regulation > transcription factor (EIL) (6); RNA biosynthesis > transcriptional regulation > transcription factor (GRAS) (77); RNA biosynthesis > transcriptional regulation > transcription factor (HSF) (31); RNA biosynthesis > transcriptional regulation > transcription factor (MADS/AGL) (81); RNA biosynthesis > transcriptional regulation > transcription factor (C2H2-ZF) (147); RNA biosynthesis > transcriptional regulation > transcription factor (C3H-ZF) (46); RNA biosynthesis > transcriptional regulation > transcription factor (NAC) (110); RNA biosynthesis > transcriptional regulation > transcription factor (SBP) (21); RNA biosynthesis > transcriptional regulation > transcription factor (TCP) (35); RNA biosynthesis > transcriptional regulation > MYB  transcription factor superfamily (278); RNA biosynthesis > transcriptional regulation > transcription factor (Trihelix) (35); RNA biosynthesis > transcriptional regulation > transcription factor (TUB) (13); RNA biosynthesis > transcriptional regulation > WRKY transcription factor activity (107); RNA biosynthesis > transcriptional regulation > transcription factor (ARR-B) (13); RNA biosynthesis > transcriptional regulation > transcription factor (AS2/LOB) (56); RNA biosynthesis > transcriptional regulation > transcription factor (ARID) (7); RNA biosynthesis > transcriptional regulation > transcription factor (CAMTA) (6); RNA biosynthesis > transcriptional regulation > transcription factor (ELF3) (2); RNA biosynthesis > transcriptional regulation > transcription factor (GeBP) (7); RNA biosynthesis > transcriptional regulation > transcription factor (PHD) (8); RNA biosynthesis > transcriptional regulation > Homeobox  transcription factor superfamily (138); RNA biosynthesis > transcriptional regulation > transcription factor (bHLH) (206); RNA biosynthesis > transcriptional regulation > transcription factor (S1Fa) (2); RNA biosynthesis > transcriptional regulation > transcription factor (BBR/BPC) (6); RNA biosynthesis > transcriptional regulation > transcription factor (BSD) (10); RNA biosynthesis > transcriptional regulation > transcription factor (VOZ) (3); RNA biosynthesis > transcriptional regulation > phosphatase-type transcription factor (DBP) (10); RNA biosynthesis > transcriptional regulation > transcription factor (BZR) (12); RNA biosynthesis > transcriptional regulation > transcription factor (LFY) (2); RNA biosynthesis > transcriptional regulation > transcription factor (LIM) (11); RNA biosynthesis > transcriptional regulation > transcription factor (HRT) (1); RNA biosynthesis > transcriptional regulation > bZIP  transcription factor superfamily (89); RNA biosynthesis > transcriptional regulation > transcription factor (PLATZ) (20); RNA biosynthesis > transcriptional regulation > transcription factor (ULT) (3); RNA biosynthesis > transcriptional regulation > transcription factor (TIFY) (19); RNA biosynthesis > transcriptional regulation > transcription factor (FRS/FRF) (36); RNA biosynthesis > transcriptional regulation > transcription factor (SRS) (8); RNA biosynthesis > transcriptional regulation > transcription factor (SAP) (2); RNA biosynthesis > transcriptional regulation > transcription factor (HUA2) (4); RNA biosynthesis > transcriptional regulation > transcription factor (DPB3) (2); RNA biosynthesis > transcriptional regulation > plant-specific transcription factor (ALOG) (16); RNA biosynthesis > transcriptional regulation > NF-Y transcription factor complex (36); RNA biosynthesis > transcriptional regulation > B3  transcription factor superfamily (75); RNA biosynthesis > transcriptional regulation > GRF-GIF transcription factor complex (20); RNA biosynthesis > transcriptional regulation > transcriptional repression (54); RNA biosynthesis > transcriptional regulation > transcriptional co-activator (BET/GTE) (10); RNA biosynthesis > transcriptional regulation > transcriptional co-activator (P15) (3); RNA biosynthesis > transcriptional regulation > transcriptional co-regulator (OFP) (23); RNA biosynthesis > transcriptional regulation > transcriptional co-regulator (Pirin) (4); RNA biosynthesis > transcriptional regulation > transcriptional co-regulator (Oberon) (6); RNA biosynthesis > transcriptional regulation > NIN-like  transcription factor superfamily (13); RNA biosynthesis > transcriptional regulation > AP2/ERF  transcription factor superfamily (188); RNA biosynthesis > transcriptional regulation > AHL transcription factor superfamily (41); RNA biosynthesis > transcriptional regulation > transcription factor (TCX/CPP) (9)
